Organism: Paraburkholderia acidiphila. Proteins placed by automatic annotation (unreviewed entries).

Other members. Genes: lspA (FAZ97_11025, A0A7Z2G5Y0)

Pathway: lipoprotein biosynthesis (signal peptide cleavage) (protein modification) in Paraburkholderia acidiphila.
